# Photosynthesis > photophosphorylation > linear electron flow

Organism: Hordeum vulgare
Source: MapMan bin assignment (PLAZA 5.0)

Photosynthesis > photophosphorylation > linear electron flow > ferredoxin electron carrier activities (8):
Horvu_MOREX_1H01G473900, Horvu_MOREX_2H01G437300, Horvu_MOREX_3H01G516600, Horvu_MOREX_4H01G015200, Horvu_MOREX_4H01G026700, Horvu_MOREX_5H01G701100, Horvu_MOREX_7H01G445300, Horvu_MOREX_7H01G445400

Photosynthesis > photophosphorylation > linear electron flow > ferredoxin-NADP reductase (FNR) activity (5):
Horvu_MOREX_3H01G087900, Horvu_MOREX_3H01G591500, Horvu_MOREX_6H01G016600, Horvu_MOREX_7H01G016200, Horvu_MOREX_5H01G430600

Identifier: 1.1.5
Parent bin: Photosynthesis > photophosphorylation
Child terms with annotated genes: Photosynthesis > photophosphorylation > linear electron flow > ferredoxin electron carrier activities (8); Photosynthesis > photophosphorylation > linear electron flow > ferredoxin-NADP reductase (FNR) activity (5)
